UDP-N-acetyl-alpha-D-glucosamine biosynthesis in Rhodovulum euryhalinum

Class: Nucleotide-sugar biosynthesis. Proteins placed by automatic annotation (unreviewed entries).

Sub-pathway: UDP-N-acetyl-alpha-D-glucosamine from N-acetyl-alpha-D-glucosamine 1-phosphate
Step 1 of 1: UDP-N-acetylglucosamine diphosphorylase (EC 2.7.7.23); glucosamine-1-phosphate N-acetyltransferase (EC 2.3.1.157). Genes: glmU (EV655_104261, A0A4R2KFT9)
  N-acetyl-alpha-D-glucosamine 1-phosphate + UTP + H(+) = UDP-N-acetyl-alpha-D-glucosamine + diphosphate [RHEA:13509]
  alpha-D-glucosamine 1-phosphate + acetyl-CoA = N-acetyl-alpha-D-glucosamine 1-phosphate + CoA + H(+) [RHEA:13725]
